7-cyano-7-deazaguanine biosynthesis in Lactobacillus acidophilus NCFM

Class: Purine metabolism. Proteins placed by automatic annotation (unreviewed entries).

Member: 6-carboxytetrahydropterin synthase (EC 4.1.2.50). Genes: LBA0170 (Q5FMK3)
  7,8-dihydroneopterin 3'-triphosphate + H2O = 6-carboxy-5,6,7,8-tetrahydropterin + triphosphate + acetaldehyde + 2 H(+) [RHEA:27966]
